# Base excision repair - Methanothermobacter thermautotrophicus
KEGG pathway mth03410
Organism: Methanothermobacter thermautotrophicus (Prokaryotes > Archaea > Methanobacteriota > Methanothermobacter)
Projected from a reference pathway through KEGG orthologs, so not all of it need apply to this organism.
Class: Genetic Information Processing > Replication and repair

Base excision repair (BER) is the predominant DNA damage repair pathway for the processing of small base lesions, derived from oxidation and alkylation damages. BER is normally defined as DNA repair initiated by lesion-specific DNA glycosylases and completed by either of the two sub-pathways: short-patch BER where only one nucleotide is replaced and long-patch BER where 2-13 nucleotides are replaced. Each sub-pathway of BER relies on the formation of protein complexes that assemble at the site of the DNA lesion and facilitate repair in a coordinated fashion. This process of complex formation appears to provide an increase in specificity and efficiency to the BER pathway, thereby facilitating the maintenance of genome integrity by preventing the accumulation of highly toxic repair intermediates.

Genes:
* MTH_1342: 8-oxoguanine DNA glycosylase [K03660; EC 3.2.2.-, 4.2.99.18]
* MTH_764: endonuclease III [K10773; EC 3.2.2.-, 4.2.99.18]
* MTH_496: endonuclease III homolog [K03575; EC 3.2.2.31]
* MTH_1312: proliferating-cell nuclear antigen [K04802]
* MTH_1633: DNA repair protein Rad2 [K04799; EC 3.1.-.-]
* MTH_1580: DNA ligase [K10747; EC 6.5.1.1, 6.5.1.6, 6.5.1.7]
* MTH_212: exodeoxyribonuclease [K01142; EC 3.1.11.2]
* MTH_1010: endonuclease IV [K01151; EC 3.1.21.2]
* MTH_1422: conserved protein [K07462; EC 3.1.-.-]
* MTH_164: single-stranded DNA exonuclease RecJ related protein [K07462; EC 3.1.-.-]
